Sulfur metabolism - Ezakiella coagulans
KEGG pathway ecou00920
Organism: Ezakiella coagulans (Prokaryotes > Bacteria > other Bacillota > Ezakiella)
Derived from the reference map by orthology, which does not show that the pathway is active here.
Class: Metabolism > Energy metabolism

Reactions
* 3'-Phosphoadenylyl sulfate => Adenylyl sulfate. 3'-Phosphoadenylyl sulfate + H2O <=> Adenylyl sulfate + Orthophosphate (R00508, EC 3.1.3.7). Catalysed by bifunctional oligoribonuclease and PAP phosphatase NrnA: M1R54_00195.

Other genes on the map
* M1R54_02290: ABC transporter substrate-binding protein [K15553]
* M1R54_02295: ABC transporter substrate-binding protein [K15553]
* M1R54_02305: ABC transporter permease subunit [K15554]
* M1R54_02300: ABC transporter ATP-binding protein [K15555; EC 7.6.2.14]
* M1R54_06640: ATP-binding cassette domain-containing protein [K15555; EC 7.6.2.14]
